L-valine biosynthesis in Fontimonas thermophila

Class: Amino-acid biosynthesis. Proteins placed by automatic annotation (unreviewed entries).

Sub-pathway: L-valine from pyruvate
Step 1 of 4: acetolactate synthase (EC 2.2.1.6). Genes: SAMN04488120_104145 (A0A1I2IPR6), SAMN04488120_104146 (A0A1I2IRL7)
  2 pyruvate + H(+) = (2S)-2-acetolactate + CO2 [RHEA:25249]
Step 2 of 4: ketol-acid reductoisomerase (NADP(+)) (EC 1.1.1.86); ketol-acid reductoisomerase [NAD(P)(+)] (EC 1.1.1.383). Genes: ilvC (SAMN04488120_104147, A0A1I2IPW0)
  (2R)-2,3-dihydroxy-3-methylbutanoate + NADP(+) = (2S)-2-acetolactate + NADPH + H(+) [RHEA:22068]
  (2R,3R)-2,3-dihydroxy-3-methylpentanoate + NADP(+) = (S)-2-ethyl-2-hydroxy-3-oxobutanoate + NADPH + H(+) [RHEA:13493]
Step 3 of 4: dihydroxy-acid dehydratase (EC 4.2.1.9). Genes: ilvD (SAMN04488120_105108, A0A1I2J0Y3)
  (2R)-2,3-dihydroxy-3-methylbutanoate = 3-methyl-2-oxobutanoate + H2O [RHEA:24809]
  (2R,3R)-2,3-dihydroxy-3-methylpentanoate = (S)-3-methyl-2-oxopentanoate + H2O [RHEA:27694]
Step 4 of 4: branched-chain-amino-acid transaminase (EC 2.6.1.42). Genes: ilvE (SAMN04488120_10581, A0A1I2J549)
  L-isoleucine + 2-oxoglutarate = (S)-3-methyl-2-oxopentanoate + L-glutamate [RHEA:24801]
  L-valine + 2-oxoglutarate = 3-methyl-2-oxobutanoate + L-glutamate [RHEA:24813]
  L-leucine + 2-oxoglutarate = 4-methyl-2-oxopentanoate + L-glutamate [RHEA:18321]
